Serine biosynthesis in Phototrophicus methaneseepsis ZRK33

Genome GCF_015500095.1 (Chloroflexota); 3 of 4 orthologous groups present.

- SerA, Phosphoglycerate dehydrogenase (COG0111; EC 1.1.1.95): G4Y79_RS02230 (WP_195171282.1, 328 aa), G4Y79_RS02530 (WP_195171338.1, 343 aa), G4Y79_RS20115 (WP_195170040.1, 531 aa), G4Y79_RS21195 (WP_195170242.1, 341 aa), G4Y79_RS23650 (WP_195170715.1, 320 aa)
- SerB, Phosphoserine phosphatase (COG0560; EC 3.1.3.3): G4Y79_RS20125 (WP_195170042.1, 284 aa)
- GlyA, Glycine/serine hydroxymethyltransferase (COG0112; EC 2.1.2.1): G4Y79_RS19170 (WP_195169862.1, 1045 aa)
Not found in this genome: SerC (COG1932)
